Organism: Pseudoalteromonas phenolica. Proteins placed by automatic annotation (unreviewed entries).

Member: cytochrome-c oxidase (EC 7.1.1.9). Genes: PP2015_1388 (A0A0S2K0R3), PP2015_3053 (A0A0S2K631)
  4 Fe(II)-[cytochrome c] + O2 + 8 H(+)(in) = 4 Fe(III)-[cytochrome c] + 2 H2O + 4 H(+)(out) [RHEA:11436]
Other members. Genes: PP2015_1385 (A0A0S2K1H6)

Pathway: oxidative phosphorylation (energy metabolism) in Pseudoalteromonas phenolica.
